Organism: Eutrema salsugineum
Source: PlantRegMap
Method: promoter scan with the factor's binding motif, no further support

Genes with the motif in their promoter (143):
Thhalv10029385m.g, Thhalv10000564m.g, Thhalv10022803m.g, Thhalv10014567m.g, Thhalv10007005m.g, Thhalv10009872m.g, Thhalv10011907m.g, Thhalv10017492m.g, Thhalv10017221m.g, Thhalv10019506m.g, Thhalv10004858m.g, Thhalv10017756m.g, Thhalv10020757m.g, Thhalv10023159m.g, Thhalv10025122m.g, Thhalv10008491m.g, Thhalv10022512m.g, Thhalv10007569m.g, Thhalv10006346m.g, Thhalv10007836m.g, Thhalv10017912m.g, Thhalv10023862m.g, Thhalv10028342m.g, Thhalv10028580m.g, Thhalv10026813m.g,
Thhalv10020550m.g, Thhalv10022287m.g, Thhalv10000720m.g, Thhalv10007760m.g, Thhalv10007626m.g, Thhalv10018742m.g, Thhalv10028640m.g, Thhalv10006774m.g, Thhalv10027984m.g, Thhalv10000507m.g, Thhalv10027258m.g, Thhalv10015983m.g, Thhalv10003387m.g, Thhalv10024879m.g, Thhalv10011405m.g, Thhalv10028760m.g, Thhalv10006463m.g, Thhalv10019666m.g, Thhalv10023053m.g, Thhalv10008601m.g, Thhalv10020996m.g, Thhalv10023998m.g, Thhalv10007873m.g, Thhalv10009009m.g, Thhalv10016114m.g,
Thhalv10013109m.g, Thhalv10022543m.g, Thhalv10004607m.g, Thhalv10017693m.g, Thhalv10015602m.g, Thhalv10004056m.g, Thhalv10005615m.g, Thhalv10019037m.g, Thhalv10027806m.g, Thhalv10013470m.g, Thhalv10018585m.g, Thhalv10028747m.g, Thhalv10027372m.g, Thhalv10014961m.g, Thhalv10017896m.g, Thhalv10003943m.g, Thhalv10020468m.g, Thhalv10007686m.g, Thhalv10001507m.g, Thhalv10015295m.g, Thhalv10021779m.g, Thhalv10018543m.g, Thhalv10017536m.g, Thhalv10004215m.g, Thhalv10011415m.g,
Thhalv10025000m.g, Thhalv10001465m.g, Thhalv10019517m.g, Thhalv10026461m.g, Thhalv10026307m.g, Thhalv10007434m.g, Thhalv10004067m.g, Thhalv10019645m.g, Thhalv10021113m.g, Thhalv10011914m.g, Thhalv10012915m.g, Thhalv10024775m.g, Thhalv10015385m.g, Thhalv10002775m.g, Thhalv10017671m.g, Thhalv10022573m.g, Thhalv10004036m.g, Thhalv10007802m.g, Thhalv10018248m.g, Thhalv10024464m.g, Thhalv10015199m.g, Thhalv10008997m.g, Thhalv10009657m.g, Thhalv10013875m.g, Thhalv10020706m.g,
Thhalv10019570m.g, Thhalv10019708m.g, Thhalv10010184m.g, Thhalv10006381m.g, Thhalv10006939m.g, Thhalv10017769m.g, Thhalv10014497m.g, Thhalv10004373m.g, Thhalv10026339m.g, Thhalv10007179m.g, Thhalv10004076m.g, Thhalv10007756m.g, Thhalv10009768m.g, Thhalv10013902m.g, Thhalv10002361m.g, Thhalv10024346m.g, Thhalv10023387m.g, Thhalv10016283m.g, Thhalv10026946m.g, Thhalv10022204m.g, Thhalv10025306m.g, Thhalv10014955m.g, Thhalv10005154m.g, Thhalv10029206m.g, Thhalv10028309m.g,
Thhalv10028014m.g, Thhalv10014262m.g, Thhalv10025039m.g, Thhalv10025651m.g, Thhalv10001211m.g, Thhalv10028274m.g, Thhalv10004190m.g, Thhalv10015994m.g, Thhalv10003124m.g, Thhalv10029017m.g, Thhalv10013516m.g, Thhalv10029253m.g, Thhalv10011961m.g, Thhalv10024562m.g, Thhalv10018920m.g, Thhalv10009023m.g, Thhalv10028934m.g, Thhalv10023167m.g

Regulon: Thhalv10016819m.g targets
